MapMan bin: External stimuli response > light > red/far red light > substrate adaptor module of CUL4-DDB1 ubiquitin ligase complex > regulator component SPA
Species: Solanum lycopersicum
Database: MapMan bin assignment (PLAZA 5.0)
Identifier: 26.1.1.3.2
Parent bin: External stimuli response > light > red/far red light > substrate adaptor module of CUL4-DDB1 ubiquitin ligase complex

Genes assigned to this bin (2):
- LOC101263834 (protein SPA1-RELATED 2)
- LOC101249027 (protein SUPPRESSOR OF PHYA-105 1-like)
